MapMan bin: Cytoskeleton organisation > actin and tubulin folding > Prefoldin co-chaperone complex > component PFD2
Species: Spirodela polyrhiza
Database: MapMan bin assignment (PLAZA 5.0)
Identifier: 20.3.2.2
Parent bin: Cytoskeleton organisation > actin and tubulin folding > Prefoldin co-chaperone complex

Genes assigned to this bin (1):
- Spipo2G0013100
